Organism: Aquilegia oxysepala
Source: MapMan bin assignment (PLAZA 5.0)

Genes assigned to this bin (2):
- Aqoxy4G00281
- Aqoxy3G00369

MapMan bin: Phytohormone action > jasmonic acid > biosynthesis > allene oxidase cyclase (AOC)
Identifier: 11.7.1.4
Parent bin: Phytohormone action > jasmonic acid > biosynthesis
